IMP biosynthesis via salvage pathway in Chloropicon primus

Class: Purine metabolism. Proteins placed by automatic annotation (unreviewed entries).

Sub-pathway: IMP from hypoxanthine
Step 1 of 1: hypoxanthine phosphoribosyltransferase (EC 2.4.2.8). Genes: A3770_08p52860 (A0A5B8MQ14)
  IMP + diphosphate = hypoxanthine + 5-phospho-alpha-D-ribose 1-diphosphate [RHEA:17973]
